Organism: Lachancea dasiensis. Proteins placed by automatic annotation (unreviewed entries).

Member: 2-methoxy-6-polyprenyl-1,4-benzoquinol methylase (EC 2.1.1.201). Genes: COQ5 (LADA_0H05424G, A0A1G4K1D4)
  a 2-methoxy-6-(all-trans-polyprenyl)benzene-1,4-diol + S-adenosyl-L-methionine = a 5-methoxy-2-methyl-3-(all-trans-polyprenyl)benzene-1,4-diol + S-adenosyl-L-homocysteine + H(+) [RHEA:28286]
Member: 3-demethylubiquinol 3-O-methyltransferase (EC 2.1.1.64); polyprenyldihydroxybenzoate methyltransferase (EC 2.1.1.114). Genes: COQ3 (LADA_0B09164G, A0A1G4IUN3)
  a 3-demethylubiquinol + S-adenosyl-L-methionine = a ubiquinol + S-adenosyl-L-homocysteine + H(+) [RHEA:44380]
  a 3-demethylubiquinone + S-adenosyl-L-methionine = a ubiquinone + S-adenosyl-L-homocysteine [RHEA:81215]
  a 3,4-dihydroxy-5-(all-trans-polyprenyl)benzoate + S-adenosyl-L-methionine = a 4-hydroxy-3-methoxy-5-(all-trans-polyprenyl)benzoate + S-adenosyl-L-homocysteine + H(+) [RHEA:44452]
Member: 4-hydroxybenzoate polyprenyltransferase (EC 2.5.1.39). Genes: COQ2 (LADA_0F14862G, A0A1G4JNB3)
  an all-trans-polyprenyl diphosphate + 4-hydroxybenzoate = a 4-hydroxy-3-(all-trans-polyprenyl)benzoate + diphosphate [RHEA:44504]
Member: 3-demethoxyubiquinol 3-hydroxylase (EC 1.14.99.60). Genes: COQ7 (LADA_0B03642G, A0A1G4ISR4)
  a 5-methoxy-2-methyl-3-(all-trans-polyprenyl)benzene-1,4-diol + AH2 + O2 = a 3-demethylubiquinol + A + H2O [RHEA:50908]
Member: 4-hydroxy-3-methoxy-5-polyprenylbenzoate decarboxylase (EC 4.1.1.130). Genes: COQ4 (LADA_0C00628G, A0A1G4IXS9)
  a 4-hydroxy-3-methoxy-5-(all-trans-polyprenyl)benzoate + H(+) = a 2-methoxy-6-(all-trans-polyprenyl)phenol + CO2 [RHEA:81179]
Member: 4-hydroxy-3-polyprenylbenzoate 5-hydroxylase (EC 1.14.15.45); 2-methoxy-6-polyprenylphenol 4-hydroxylase (EC 1.14.15.46). Genes: COQ6 (LADA_0H02762G, A0A1G4K062)
  a 4-hydroxy-3-(all-trans-polyprenyl)benzoate + 2 reduced [2Fe-2S]-[ferredoxin] + O2 + 2 H(+) = a 3,4-dihydroxy-5-(all-trans-polyprenyl)benzoate + 2 oxidized [2Fe-2S]-[ferredoxin] + H2O [RHEA:81195]
  a 2-methoxy-6-(all-trans-polyprenyl)phenol + 2 reduced [2Fe-2S]-[ferredoxin] + O2 + 2 H(+) = a 2-methoxy-6-(all-trans-polyprenyl)benzene-1,4-diol + 2 oxidized [2Fe-2S]-[ferredoxin] + H2O [RHEA:81183]
Other members. Genes: LADA_0E14378G (A0A1G4JGD8)

Pathway: ubiquinone biosynthesis (cofactor biosynthesis) in Lachancea dasiensis.
